Alcam
Organism: Rattus norvegicus
Protein name: CD166 antigen

Receptors in cell-cell communication lists:
Alcam (CD166 antigen): listed by ConnectomeDB2025; inferred from the human pair; PMID 15048703, 23052204
Cd6: listed by ConnectomeDB2025; inferred from the human pair; PMID 16352806
Chl1: listed by ConnectomeDB2025; inferred from the human pair; PMID 31300520
L1cam (Neural cell adhesion molecule L1): listed by ConnectomeDB2025; inferred from the human pair; PMID 31300520
Nrp1 (Neuropilin-1): listed by ConnectomeDB2025; inferred from the human pair; PMID 31300520